Lysine metabolism in Planifilum fulgidum DSM 44945
Subsystem of EMBL GEMs Planifilum fulgidum DSM 44945, a genome-scale metabolic model of Planifilum fulgidum DSM 44945. It holds 6 reactions and 5 genes.
The model file names no subsystems; reactions are grouped by the subsystem or pathway that their identifiers have in BiGG, VMH, KEGG or MetaCyc, so a group may be only a fragment of its pathway.

1. Lysine oxygenase, EC 1.13.12.2
   L-Lysine + O2 => CO2 + H+ + H2O + 5-Aminopentanamide  (cytosol)

2. APENTAMAH, EC 3.5.1.30
   H2O + 5-Aminopentanamide => 5-Aminopentanoate + Ammonia  (cytosol)
   Genes: WP_092037073.1

3. 5-aminopentanoate:2-oxoglutarate aminotransferase, EC 2.6.1.48
   2-Oxoglutarate + 5-Aminopentanoate <=> L-Glutamate + 5-Oxopentanoate  (cytosol)
   Genes: WP_092038640.1

4. Glutarate-semialdehyde:NAD+ oxidoreductase, EC 1.2.1.20
   H2O + NAD+ + 5-Oxopentanoate => 2 H+ + NADH + Glutarate  (cytosol)
   Genes: WP_092036387.1 or WP_092038097.1

5. Glutaryl-CoA synthetase, EC 6.2.1.6
   ATP + CoA + Glutarate => ADP + Phosphate + Glutaryl-CoA  (cytosol)

6. Glutaryl-CoA dehydrogenase (citosol), EC 1.3.99.7
   FAD + H+ + Glutaryl-CoA => Crotonoyl-CoA + CO2 + FADH2  (cytosol)
   Genes: WP_092037621.1